Biotin biosynthesis in Glaciecola 4H-3-7YE-5 4H-3-7YE-5

Genome GCA_000212335.1 (Gammaproteobacteria); 7 of 8 orthologous groups present.

- UbiE, Ubiquinone/menaquinone biosynthesis C-methylase UbiE/MenG (COG2226): Glaag_0263 (AEE21232.1, 243 aa), Glaag_0972 (AEE21933.1, 283 aa), Glaag_1337 (AEE22298.1, 332 aa), Glaag_1564 (AEE22520.1, 417 aa), Glaag_1730 (AEE22680.1, 306 aa), Glaag_3977 (AEE24902.1, 586 aa), Glaag_4088 (AEE25012.1, 266 aa)
- CypX, Cytochrome P450 (COG2124; EC 1.14.14.46): Glaag_0358 (AEE21326.1, 427 aa), Glaag_0363 (AEE21331.1, 424 aa), Glaag_2453 (AEE23395.1, 385 aa)
- BioF, 7-keto-8-aminopelargonate synthetase (COG0156; EC 2.3.1.47): Glaag_0066 (AEE21035.1, 398 aa), Glaag_1729 (AEE22679.1, 408 aa)
- BioA, Adenosylmethionine-8-amino-7-oxononanoate aminotransferase (COG0161; EC 2.6.1.62): Glaag_1727 (AEE22677.1, 426 aa)
- BioD, Dethiobiotin synthetase (COG0132; EC 6.3.3.3): Glaag_1731 (AEE22681.1, 247 aa)
- BioB, Biotin synthase (COG0502; EC 2.8.1.6): Glaag_1728 (AEE22678.1, 381 aa)
- BirA2, Biotin-protein ligase (COG0340; EC 6.3.4.15): Glaag_0292 (AEE21261.1, 328 aa)
Not found in this genome: BioW (COG1424)
